A KEGG organism pathway
Organism: Roseiflexus sp. RS-1 (Prokaryotes > Bacteria > Chloroflexota > Roseiflexus)
Projected from a reference pathway through KEGG orthologs, so not all of it need apply to this organism.

Reactions:
L-Aspartate => 4-Phospho-L-aspartate. ATP + L-Aspartate <=> ADP + 4-Phospho-L-aspartate (R00480, EC 2.7.2.4). Catalysed by aspartate kinase: RoseRS_2031; bifunctional aspartokinase / homoserine dehydrogenase 1: RoseRS_3079.
Sulfate => Adenylyl sulfate. ATP + Sulfate <=> Diphosphate + Adenylyl sulfate (R00529, EC 2.7.7.4). Catalysed by sulfate adenylyltransferase: RoseRS_3336.
Pyruvate + L-Aspartate 4-semialdehyde => (2S,4S)-4-Hydroxy-2,3,4,5-tetrahydrodipicolinate. L-Aspartate 4-semialdehyde + Pyruvate <=> (2S,4S)-4-Hydroxy-2,3,4,5-tetrahydrodipicolinate + H2O (R10147, EC 4.3.3.7). Catalysed by 4-hydroxy-tetrahydrodipicolinate synthase: RoseRS_3604.

Other genes on the map:
RoseRS_3078: aspartate semialdehyde dehydrogenase [K00133; EC 1.2.1.11]

This pathway is Monobactam biosynthesis - Roseiflexus sp. RS-1.
KEGG pathway rrs00261
Class: Metabolism > Biosynthesis of other secondary metabolites

Monobactams are beta-lactam antibiotics containing a monocyclic beta-lactam nucleus, which is structurally different from penicillin and cephalosporin core structures with another fused ring. This diagram shows biosynthesis of nocardicin A, a naturally occurring monobactam, via the pentapeptide formed by condensation of L-4-hydroxyphenylglycine (L-pHPG), L-arginine and L-serine. Other naturally occurring monobactams are also shown but the biosynthetic pathway is not yet fully characterized. Sulfazecin and other 3-aminomonobactamic acid derivatives are derived from serine or threonine, and tabtoxinine-beta-lactam is a phytotoxin. Aztreonam, a synthetic monobactam originally isolated as SQ 26,180 from Chromobacterium violaceum, is the first clinically used monobactam.
